One subsystem of EMBL GEMs Streptomyces fulvoviolaceus NRRL B 2870, a genome-scale metabolic model of Streptomyces fulvoviolaceus NRRL B 2870: 6 reactions and 4 genes.
The model file names no subsystems; reactions are grouped by the subsystem or pathway that their identifiers have in BiGG, VMH, KEGG or MetaCyc, so a group may be only a fragment of its pathway.

1. Alpha-glucuronidase, de-branching xylan
   H2O + Xylan (4 backbone units, 1 glcur side chain) <-> D-Glucuronate + Xylotetraose  (cytosol)
   Genes: WP_030605840.1

2. Exo-xylosidase
   3 H2O + Xylotetraose <-> 4 D-Xylose  (cytosol)
   Genes: WP_030610244.1 or WP_030611460.1

3. Exo-xylosidase
   2 H2O + Xylotriose <-> 3 D-Xylose  (cytosol)
   Genes: WP_030610244.1 or WP_030611460.1

4. Exo-xylosidase
   H2O + Xylobiose <-> 2 D-Xylose  (cytosol)
   Genes: WP_030610244.1 or WP_030611460.1

5. Xylanase (endo-acting) (extracellular)
   H2O + Xylan (12 backbone units, 3 glcur side chain) -> Xylan (4 backbone units, 1 glcur side chain) + Xylan (8 backbone units, 2 glcur side chain)  (extracellular space)
   Genes: WP_030610073.1

6. Xylanase (endo-acting) (extracellular)
   H2O + Xylan (8 backbone units, 2 glcur side chain) -> 2 Xylan (4 backbone units, 1 glcur side chain)  (extracellular space)
   Genes: WP_030610073.1

Subsystem: Xylan Metabolism